Nutrient uptake > metal homeostasis > iron > long-distance iron transport > ferric-citrate complex transporter (FRD)
Lolium perenne, MapMan bin assignment (PLAZA 5.0)

Identifier: 25.4.2.5.1
Parent bin: Nutrient uptake > metal homeostasis > iron > long-distance iron transport

Genes assigned to this bin (2):
- V3.Lp_chr4_0G29692
- V3.Lp_chr6_0G17980
